EMBL GEMs Halanaerobium kushneri ATCC 700103: Central Metabolism
Organism: Halanaerobium kushneri ATCC 700103
4 reactions and 9 genes.
The model file names no subsystems; reactions are grouped by the subsystem or pathway that their identifiers have in BiGG, VMH, KEGG or MetaCyc, so a group may be only a fragment of its pathway.

- Butanoyl-CoA ⇌ Isobutyryl-CoA in the cytosol. Isobutyryl-CoA mutase (EC 5.4.99.13), encoded by WP_076545744.1 and WP_076545752.1.
- Myo-Inositol + NAD+ → H+ + NADH + 2-Inosose in the cytosol. Inositol 2-dehydrogenase (EC 1.1.1.18), encoded by WP_076543660.1 or WP_076544634.1.
- 2-Oxoglutarate + CoA + Ferredoxin (oxidized form 4:2) → CO2 + H+ + Succinyl-CoA + Ferredoxin (reduced form 4:2) in the cytosol. 2-ketoglutarate ferredoxin oxidoreductase, encoded by WP_076545748.1 and WP_076545749.1 and WP_076545750.1 and WP_076545751.1.
- ATP + Phosphate + Pyruvate → AMP + H+ + Phosphoenolpyruvate + Diphosphate in the cytosol. Pyruvate,phosphate dikinase. (EC 2.7.9.1), encoded by WP_076544795.1.